L-histidine biosynthesis in Streptomyces hundungensis

Class: Amino-acid biosynthesis. Proteins placed by automatic annotation (unreviewed entries).

Sub-pathway: L-histidine from 5-phospho-alpha-D-ribose 1-diphosphate
Step 1 of 9: ATP phosphoribosyltransferase (EC 2.4.2.17). Genes: hisG (DWB77_06311, A0A387HR84)
  1-(5-phospho-beta-D-ribosyl)-ATP + diphosphate = 5-phospho-alpha-D-ribose 1-diphosphate + ATP [RHEA:18473]
Step 2 of 9: phosphoribosyl-ATP diphosphatase (EC 3.6.1.31). Genes: hisE (DWB77_06310, A0A387HN34)
  1-(5-phospho-beta-D-ribosyl)-ATP + H2O = 1-(5-phospho-beta-D-ribosyl)-5'-AMP + diphosphate + H(+) [RHEA:22828]
Step 3 of 9: phosphoribosyl-AMP cyclohydrolase (EC 3.5.4.19); phosphoribosyl-ATP diphosphatase (EC 3.6.1.31). Genes: hisI (DWB77_05687, A0A387HQF6)
  1-(5-phospho-beta-D-ribosyl)-5'-AMP + H2O = 1-(5-phospho-beta-D-ribosyl)-5-[(5-phospho-beta-D-ribosylamino)methylideneamino]imidazole-4-carboxamide [RHEA:20049]
  1-(5-phospho-beta-D-ribosyl)-ATP + H2O = 1-(5-phospho-beta-D-ribosyl)-5'-AMP + diphosphate + H(+) [RHEA:22828]
Step 4 of 9: 1-(5-phosphoribosyl)-5-[(5-phosphoribosylamino)methylideneamino]imidazole-4-carboxamide isomerase (EC 5.3.1.16); phosphoribosylanthranilate isomerase (EC 5.3.1.24). Genes: priA_1 (DWB77_05681, A0A387HJ15)
  1-(5-phospho-beta-D-ribosyl)-5-[(5-phospho-beta-D-ribosylamino)methylideneamino]imidazole-4-carboxamide = 5-[(5-phospho-1-deoxy-D-ribulos-1-ylimino)methylamino]-1-(5-phospho-beta-D-ribosyl)imidazole-4-carboxamide [RHEA:15469]
  N-(5-phospho-beta-D-ribosyl)anthranilate = 1-(2-carboxyphenylamino)-1-deoxy-D-ribulose 5-phosphate [RHEA:21540]
Step 5 of 9: imidazole glycerol-phosphate synthase (EC 4.3.2.10). Genes: hisF (DWB77_05683, A0A387HHZ7)
  5-[(5-phospho-1-deoxy-D-ribulos-1-ylimino)methylamino]-1-(5-phospho-beta-D-ribosyl)imidazole-4-carboxamide + L-glutamine = D-erythro-1-(imidazol-4-yl)glycerol 3-phosphate + 5-amino-1-(5-phospho-beta-D-ribosyl)imidazole-4-carboxamide + L-glutamate + H(+) [RHEA:24793]
Step 5 of 9: imidazole glycerol-phosphate synthase (EC 4.3.2.10); glutaminase (EC 3.5.1.2). Genes: hisH (DWB77_05680, A0A387HMI9)
  5-[(5-phospho-1-deoxy-D-ribulos-1-ylimino)methylamino]-1-(5-phospho-beta-D-ribosyl)imidazole-4-carboxamide + L-glutamine = D-erythro-1-(imidazol-4-yl)glycerol 3-phosphate + 5-amino-1-(5-phospho-beta-D-ribosyl)imidazole-4-carboxamide + L-glutamate + H(+) [RHEA:24793]
  L-glutamine + H2O = L-glutamate + NH4(+) [RHEA:15889]
Step 6 of 9: imidazoleglycerol-phosphate dehydratase (EC 4.2.1.19). Genes: hisB (DWB77_05678, A0A387HL99)
  D-erythro-1-(imidazol-4-yl)glycerol 3-phosphate = 3-(imidazol-4-yl)-2-oxopropyl phosphate + H2O [RHEA:11040]
Step 7 of 9: histidinol-phosphate transaminase (EC 2.6.1.9). Genes: hisC (DWB77_05677, A0A387HQF1)
  L-histidinol phosphate + 2-oxoglutarate = 3-(imidazol-4-yl)-2-oxopropyl phosphate + L-glutamate [RHEA:23744]
Step 8 of 9: histidinol-phosphatase (EC 3.1.3.15). Genes: hisN (DWB77_02691, A0A387H9P7)
  L-histidinol phosphate + H2O = L-histidinol + phosphate [RHEA:14465]
Step 9 of 9: histidinol dehydrogenase (EC 1.1.1.23). Genes: hisD (DWB77_05676, A0A387HIY0)
  L-histidinol + 2 NAD(+) + H2O = L-histidine + 2 NADH + 3 H(+) [RHEA:20641]
